Adenosylcobalamin biosynthesis in Paucidesulfovibrio gracilis DSM 16080

Class: Cofactor biosynthesis. Proteins placed by automatic annotation (unreviewed entries).

Sub-pathway: cob(II)yrinate a,c-diamide from sirohydrochlorin (anaerobic route)
Step 6 of 10: cobalt-precorrin-5B (C(1))-methyltransferase (EC 2.1.1.195). Genes: cbiD (SAMN02745704_01615, A0A1T4X298)
  Co-precorrin-5B + S-adenosyl-L-methionine = Co-precorrin-6A + S-adenosyl-L-homocysteine [RHEA:26285]
Step 10 of 10: cobyrinate a,c-diamide synthase (glutamine-hydrolyzing) (EC 6.3.5.11). Genes: cbiA (SAMN02745704_00398, A0A1T4W565), cbiA (SAMN02745704_01546, A0A1T4WY99)
  cob(II)yrinate + 2 L-glutamine + 2 ATP + 2 H2O = cob(II)yrinate a,c diamide + 2 L-glutamate + 2 ADP + 2 phosphate + 2 H(+) [RHEA:26289]

Sub-pathway: adenosylcobalamin from cob(II)yrinate a,c-diamide
Step 5 of 7: adenosylcobinamide-phosphate guanylyltransferase (EC 2.7.7.62); adenosylcobinamide kinase (EC 2.7.1.156). Genes: SAMN02745704_02103 (A0A1T4XFN2)
  adenosylcob(III)inamide phosphate + GTP + H(+) = adenosylcob(III)inamide-GDP + diphosphate [RHEA:22712]
  adenosylcob(III)inamide + GTP = adenosylcob(III)inamide phosphate + GDP + H(+) [RHEA:15765]
  adenosylcob(III)inamide + ATP = adenosylcob(III)inamide phosphate + ADP + H(+) [RHEA:15769]
Step 7 of 7: adenosylcobinamide-GDP ribazoletransferase (EC 2.7.8.26). Genes: cobS (SAMN02745704_02823, A0A1T4Y648)
  alpha-ribazole 5'-phosphate + adenosylcob(III)inamide-GDP = adenosylcob(III)alamin 5'-phosphate + GMP + H(+) [RHEA:23560]
  alpha-ribazole + adenosylcob(III)inamide-GDP = adenosylcob(III)alamin + GMP + H(+) [RHEA:16049]

Not placed at a step:
Member: threonine-phosphate decarboxylase (EC 4.1.1.81). Genes: cobQ (SAMN02745704_02883, A0A1T4Y7X0)
  O-phospho-L-threonine + H(+) = (R)-1-aminopropan-2-yl phosphate + CO2 [RHEA:11492]
Other members. Genes: SAMN02745704_00950 (A0A1T4WJP5), cobD (SAMN02745704_01150, A0A1T4WMG4), SAMN02745704_01614 (A0A1T4X110), SAMN02745704_01613 (A0A1T4X1E6), SAMN02745704_01683 (A0A1T4X430)
